A KEGG organism pathway
Organism: Haloferax gibbonsii (Prokaryotes > Archaea > Methanobacteriota > Haloferax)
Derived from the reference map by orthology, which does not show that the pathway is active here.
Only part of this genome's gene assignments is listed here.

[Reaction sequence 1]
Step 1: D-Gluconic acid => 2-Dehydro-3-deoxy-D-gluconate. D-Gluconic acid <=> 2-Dehydro-3-deoxy-D-gluconate + H2O (R01538, EC 4.2.1.140). Catalysed by gluconate/galactonate dehydratase: ABY42_07250.
Step 2: 2-Dehydro-3-deoxy-D-gluconate => 2-Dehydro-3-deoxy-6-phospho-D-gluconate. ATP + 2-Dehydro-3-deoxy-D-gluconate <=> ADP + 2-Dehydro-3-deoxy-6-phospho-D-gluconate (R01541, EC 2.7.1.178, 2.7.1.45). Catalysed by 2-dehydro-3-deoxygluconokinase: ABY42_02515, ABY42_16370.
Step 3: 2-Dehydro-3-deoxy-6-phospho-D-gluconate <=> D-Glyceraldehyde 3-phosphate + Pyruvate (R05605, EC 4.1.2.14, 4.1.2.55). Catalysed by 2-dehydro-3-deoxyphosphogluconate aldolase / (4S)-4-hydroxy-2-oxoglutarate aldolase: ABY42_04540, ABY42_16365.
Step 4: D-Glyceraldehyde 3-phosphate => 3-Phospho-D-glyceroyl phosphate. D-Glyceraldehyde 3-phosphate + Orthophosphate + NAD+ <=> 3-Phospho-D-glyceroyl phosphate + NADH + H+ (R01061, EC 1.2.1.12, 1.2.1.59). Catalysed by glyceraldehyde 3-phosphate dehydrogenase (phosphorylating): ABY42_02240; glyceraldehyde-3-phosphate dehydrogenase (NAD(P)+) (phosphorylating): ABY42_02215. Alternatively: D-Glyceraldehyde 3-phosphate + Orthophosphate + NADP+ <=> 3-Phospho-D-glyceroyl phosphate + NADPH + H+ (R01063, EC 1.2.1.59). Catalysed by glyceraldehyde-3-phosphate dehydrogenase (NAD(P)+) (phosphorylating): ABY42_02215.
Step 5: 3-Phospho-D-glyceroyl phosphate => 3-Phospho-D-glycerate. ATP + 3-Phospho-D-glycerate <=> ADP + 3-Phospho-D-glyceroyl phosphate (R01512, EC 2.7.2.3). Catalysed by phosphoglycerate kinase: ABY42_02235.

[Reaction sequence 2 (genes listed for only part of it)]
Step 1: beta-D-Glucose 6-phosphate => D-Glucono-1,5-lactone 6-phosphate. beta-D-Glucose 6-phosphate + NAD+ <=> D-Glucono-1,5-lactone 6-phosphate + NADH + H+ (R10907, EC 1.1.1.388). Catalysed by NAD+ dependent glucose-6-phosphate dehydrogenase: ABY42_02395, ABY42_15930, ABY42_18635.
Step 2: D-Glucono-1,5-lactone 6-phosphate => 6-Phospho-D-gluconate. Reaction R02035.
Step 3: 6-Phospho-D-gluconate => D-Ribulose 5-phosphate. 6-Phospho-D-gluconate + NADP+ <=> D-Ribulose 5-phosphate + CO2 + NADPH + H+ (R01528, EC 1.1.1.44). Catalysed by 6-phosphogluconate dehydrogenase: ABY42_08705. Alternatively: 6-Phospho-D-gluconate + NAD+ <=> D-Ribulose 5-phosphate + CO2 + NADH + H+ (R10221, EC 1.1.1.343). Catalysed by 6-phosphogluconate dehydrogenase: ABY42_08705.

[Further reactions]
D-Ribulose 5-phosphate <=> D-Ribose 5-phosphate. D-Ribose 5-phosphate <=> D-Ribulose 5-phosphate (R01056, EC 5.3.1.6). Catalysed by ribose 5-phosphate isomerase A: ABY42_00920.
D-Fructose 6-phosphate <=> alpha-D-Glucose 6-phosphate. alpha-D-Glucose 6-phosphate <=> D-Fructose 6-phosphate (R13199, EC 5.3.1.9). Catalysed by glucose-6-phosphate isomerase: ABY42_09585.
alpha-D-Glucose 6-phosphate <=> beta-D-Glucose 6-phosphate (R02739, EC 5.3.1.9). Catalysed by glucose-6-phosphate isomerase: ABY42_09585.
D-Fructose 1,6-bisphosphate <=> D-Glyceraldehyde 3-phosphate. D-Fructose 1,6-bisphosphate <=> Glycerone phosphate + D-Glyceraldehyde 3-phosphate (R01068, EC 4.1.2.13). Catalysed by fructose-bisphosphate aldolase, class II: ABY42_07275; fructose-bisphosphate aldolase, class I: ABY42_10230; fructose-bisphosphate aldolase / 2-amino-3,7-dideoxy-D-threo-hept-6-ulosonate synthase: ABY42_03765.
D-Ribose 5-phosphate <=> 5-Phospho-alpha-D-ribose 1-diphosphate. ATP + D-Ribose 5-phosphate <=> AMP + 5-Phospho-alpha-D-ribose 1-diphosphate (R01049, EC 2.7.6.1). Catalysed by ribose-phosphate pyrophosphokinase: ABY42_01135.
D-Glyceraldehyde => D-Glycerate. D-Glyceraldehyde + H2O + Oxidized ferredoxin <=> D-Glycerate + H+ + Reduced ferredoxin (R08571, EC 1.2.7.5). Catalysed by aldehyde:ferredoxin oxidoreductase: ABY42_10935, ABY42_16800, ABY42_16855.
D-Fructose 1,6-bisphosphate => D-Fructose 6-phosphate. D-Fructose 1,6-bisphosphate + H2O <=> D-Fructose 6-phosphate + Orthophosphate (R00762, EC 3.1.3.11). Catalysed by fructose-1,6-bisphosphatase I: ABY42_07040, ABY42_10125.
alpha-D-Glucose 6-phosphate <=> beta-D-Fructose 6-phosphate (R02740, EC 5.3.1.9). Catalysed by glucose-6-phosphate isomerase: ABY42_09585.
D-Glycerate => 2-Phospho-D-glycerate. D-Glycerate + ATP <=> 2-Phospho-D-glycerate + ADP (R08572, EC 2.7.1.165). Catalysed by glycerate 2-kinase: ABY42_07560.
D-Glucose => D-Glucono-1,5-lactone. D-Glucose + Quinone <=> D-Glucono-1,5-lactone + Hydroquinone (R00305, EC 1.1.5.9). Catalysed by glucose dehydrogenase: ABY42_06315.
D-Glucono-1,5-lactone => D-Gluconic acid. D-Glucono-1,5-lactone + H2O <=> D-Gluconic acid (R01519, EC 3.1.1.17). Catalysed by gluconolactonase: ABY42_15860.
alpha-D-Ribose 1-phosphate <=> D-Ribose 5-phosphate (R01057, EC 5.4.2.2, 5.4.2.7). Catalysed by phosphomannomutase / phosphoglucomutase: ABY42_14910; phosphopentomutase: ABY42_06875.
2-Amino-2-deoxy-D-gluconate => 2-Dehydro-3-deoxy-D-gluconate. 2-Amino-2-deoxy-D-gluconate <=> 2-Dehydro-3-deoxy-D-gluconate + Ammonia (R01544, EC 4.3.1.9). Catalysed by glucosaminate ammonia-lyase: ABY42_05470.
2-Deoxy-D-ribose 1-phosphate <=> 2-Deoxy-D-ribose 5-phosphate (R02749, EC 5.4.2.7). Catalysed by phosphopentomutase: ABY42_06875.
2-Deoxy-D-ribose 5-phosphate <=> D-Glyceraldehyde 3-phosphate. 2-Deoxy-D-ribose 5-phosphate <=> D-Glyceraldehyde 3-phosphate + Acetaldehyde (R01066, EC 4.1.2.4). Catalysed by deoxyribose-phosphate aldolase: ABY42_13100.
D-Ribose 1,5-bisphosphate <=> D-Ribulose 1,5-bisphosphate (R10555, EC 5.3.1.29). Catalysed by ribose 1,5-bisphosphate isomerase: ABY42_04635.
alpha-D-Ribose 1-phosphate => D-Ribose 1,5-bisphosphate. alpha-D-Ribose 1-phosphate + ATP <=> D-Ribose 1,5-bisphosphate + ADP (R13089, EC 2.7.1.239). Catalysed by alpha-D-ribose-1-phosphate 5-kinase (ATP): ABY42_13110.

[Other genes on the map]
ABY42_05275: glucose dehydrogenase [K22969; EC 1.1.1.47]

The pathway described above: Pentose phosphate pathway - Haloferax gibbonsii
KEGG pathway hgi00030
Class: Metabolism > Carbohydrate metabolism

[Modules complete in this genome]
PRPP biosynthesis, ribose-5P => PRPP (M00005)
Semi-phosphorylative Entner-Doudoroff pathway, gluconate => glycerate-3P (M00308)
Pentose bisphosphate pathway (nucleoside degradation), archaea, nucleoside/NMP => 3-PGA/glycerone phosphate (M00968)
